A KEGG organism pathway
Organism: Streptacidiphilus sp. P02-A3a (Prokaryotes > Bacteria > Actinomycetota > Streptacidiphilus)
Genes are placed on KEGG's reference pathway by orthology. The organism may not use every step.

Reactions
- UDP-glucose <=> UDP-glucuronate. UDP-glucose + H2O + 2 NAD+ <=> UDP-glucuronate + 2 NADH + 2 H+ (R00286, EC 1.1.1.22). Catalysed by UDPglucose 6-dehydrogenase: GXP74_05935.
- D-Xylulose <=> D-Xylulose 5-phosphate. ATP + D-Xylulose <=> ADP + D-Xylulose 5-phosphate (R01639, EC 2.7.1.17). Catalysed by xylulokinase: GXP74_08380, xylB (GXP74_34345).
- D-Glucose 1-phosphate => UDP-glucose. UTP + D-Glucose 1-phosphate <=> Diphosphate + UDP-glucose (R00289, EC 2.7.7.9). Catalysed by UTP--glucose-1-phosphate uridylyltransferase: GXP74_04070, GXP74_36200.
- D-Xylose <=> D-Xylulose (R01432, EC 5.3.1.5). Catalysed by xylose isomerase: xylA (GXP74_34350).
- Xylitol => D-Xylose. Xylitol + Oxygen <=> D-Xylose + Hydrogen peroxide (R07152, EC 1.1.3.41). Catalysed by alditol oxidase: GXP74_27500.
- 2-Dehydro-3-deoxy-D-gluconate <=> (4S)-4,6-Dihydroxy-2,5-dioxohexanoate. 2-Dehydro-3-deoxy-D-gluconate + NAD+ <=> (4S)-4,6-Dihydroxy-2,5-dioxohexanoate + NADH + H+ (R01542, EC 1.1.1.127). Catalysed by 2-dehydro-3-deoxy-D-gluconate 5-dehydrogenase: GXP74_18865.
- D-Ribulose 5-phosphate <=> D-Xylulose 5-phosphate (R01529, EC 5.1.3.1). Catalysed by ribulose-phosphate 3-epimerase: rpe (GXP74_11550).
- D-Ribulose <=> D-Ribulose 5-phosphate. ATP + D-Ribulose <=> ADP + D-Ribulose 5-phosphate (R01526, EC 2.7.1.16). Catalysed by L-ribulokinase: araB (GXP74_27435).
- D-Ribulose 1-phosphate <=> Glycerone phosphate + Glycolaldehyde (R12696, EC 4.1.2.17). Catalysed by L-fuculose-phosphate aldolase: GXP74_27960.
- L-Arabinose <=> L-Ribulose (R01761, EC 5.3.1.4). Catalysed by L-arabinose isomerase: araA (GXP74_27445).
- L-Ribulose <=> L-Ribulose 5-phosphate. ATP + L-Ribulose <=> ADP + L-Ribulose 5-phosphate (R02439, EC 2.7.1.16). Catalysed by L-ribulokinase: araB.
- L-Ribulose 5-phosphate <=> D-Xylulose 5-phosphate (R05850, EC 5.1.3.4). Catalysed by L-ribulose-5-phosphate 4-epimerase: GXP74_27440.

The pathway described above: Pentose and glucuronate interconversions - Streptacidiphilus sp. P02-A3a
KEGG pathway strh00040
Class: Metabolism > Carbohydrate metabolism
